# Hormone signaling - Limulus polyphemus (Atlantic horseshoe crab)
KEGG pathway lpol04081
Organism: Limulus polyphemus (Atlantic horseshoe crab) (Eukaryotes > Animals > other Arthropods > Chelicerates)
Derived from the reference map by orthology, which does not show that the pathway is active here.
Class: Environmental Information Processing > Signaling molecules and interaction

## Interactions and regulation (reference wiring, genes placed by orthology)
106457583 [TRHR] group (106457583 [TRHR], 106458221 [TRHR], 106458222 [TRHR], 106460869 [TRHR], 106462047 [TRHR], 106464449 [TRHR], 106464458 [TRHR], 106464836 [TRHR], 106464837 [TRHR], 106465125 [TRHR], 106465127 [TRHR], 106474730 [TRHR], 111089027 [TRHR]) activates Gbeta5 group (Gbeta5, 106457356 [GNAQ], 106460659 [GNAQ], 106462701 [GNAQ], 106466082 [GNAQ], 106467955 [GNAQ], 106472152 [GNAQ], 106459108 [GNB1], 106460667 [GNB1], 106464187 [GNB1], 106469868 [GNB1], 106472277 [GNB5], 106466498 [GNG12]).
Gbeta5 group activates 106457626 [PLCB] group (106457626 [PLCB], 106463950 [PLCB], 106466317 [PLCB], 106467342 [PLCB], 106468734 [PLCB]).
Urodilatin activates 106457223 [NPR1] group (106457223 [NPR1], 106460518 [NPR1], 106462216 [NPR1], 106465121 [NPR1], 106465176 [NPR1], 106467522 [NPR1], 106467616 [NPR1], 106478224 [NPR1], 106478372 [NPR1]).
106457223 [NPR1] group activates 3',5'-Cyclic GMP.
3',5'-Cyclic GMP activates 106460031 [PRKG1] group (106460031 [PRKG1], 106461395 [PRKG1], 106466460 [PRKG1], 106472797 [PRKG1], 106474380 [PRKG1]).
106457042 [SSTR1]/106474100 [SSTR2]/111085422 [SSTR2] activates 106467265 [GNAI] group (Gbeta5, 106467265 [GNAI], 106470746 [GNAI], 106470804 [GNAI], 106474266 [GNAI], 106475933 [GNAI], 106463578 [GNAO], 106464666 [GNAO], 106465881 [GNAO], 106478788 [GNAO], 106459108 [GNB1], 106460667 [GNB1], 106464187 [GNB1], 106469868 [GNB1], 106472277 [GNB5], 106466498 [GNG12]).
106467265 [GNAI] group inhibits Ac13E group (Ac13E, 106459518 [ADCY1], 106459597 [ADCY1], 106462092 [ADCY1], 106466221 [ADCY1], 106469035 [ADCY1], 106471819 [ADCY1], 106465222 [ADCY2], 106468404 [ADCY2], 106456994 [ADCY3], 106468917 [ADCY3], 106465707 [ADCY6], 106478879 [ADCY6], 106459888 [ADCY8]).
Ac13E group activates 3',5'-Cyclic AMP.
3',5'-Cyclic AMP activates 106461573 [PKA] group (106461573 [PKA], 106462361 [PKA], 106462862 [PKA], 106473550 [PKA]).
106459563 [GNRHR] group (106459563 [GNRHR], 106460288 [GNRHR], 106471055 [GNRHR], 106474544 [GNRHR]) activates Gbeta5 group and Galphas group (Galphas, Gbeta5, 106458943 [GNAS], 106459108 [GNB1], 106460667 [GNB1], 106464187 [GNB1], 106469868 [GNB1], 106472277 [GNB5], 106466498 [GNG12]).
Galphas group activates Ac13E group.
106457043 [CRHR1] group (106457043 [CRHR1], 106457542 [CRHR1], 106457543 [CRHR1], 106458443 [CRHR1], 106460107 [CRHR1], 106460299 [CRHR1], 106464558 [CRHR1], 106466149 [CRHR1], 106473027 [CRHR1], 106474995 [CRHR1], 106475300 [CRHR1], 106478462 [CRHR1], 106476694 [CRHR2], 106478583 [CRHR2], 106478584 [CRHR2]) activates Gbeta5 group, 106467265 [GNAI] group and Galphas group.
L-Noradrenaline/L-Adrenaline activates 106471768 [ADRA1B]/111088861 [ADRA1B], 106474206 [ADRA2A]/106477508 [ADRA2A]/106468998 [ADRA2B] and 106470619 [ADRB1] group (106470619 [ADRB1], 106475232 [ADRB1], 106460640 [ADRB2], 106471169 [ADRB2]).
106470619 [ADRB1] group activates Galphas group and 106467265 [GNAI] group.
106474206 [ADRA2A]/106477508 [ADRA2A]/106468998 [ADRA2B] activates 106467265 [GNAI] group.
106471768 [ADRA1B]/111088861 [ADRA1B] activates Gbeta5 group.
106472802 [NPR2] activates 3',5'-Cyclic GMP.
106461969 [HCRTR2] group (106461969 [HCRTR2], 106467491 [HCRTR2], 106469416 [HCRTR2], 106471741 [HCRTR2], 106471775 [HCRTR2], 106478012 [HCRTR2], 111089136 [HCRTR2]) activates Gbeta5 group and Galphas group.
Dopamine activates 106460997 [DRD1] group (106460997 [DRD1], 106468989 [DRD1], 106474750 [DRD1], 106471057 [DRD5]), 106457403 [DRD2]/106458625 [DRD2]/111083772 [DRD3] and the complex of 106460997 [DRD1]/106468989 [DRD1]/106474750 [DRD1] + 106457403 [DRD2]/106458625 [DRD2].
106457403 [DRD2]/106458625 [DRD2]/111083772 [DRD3] activates 106467265 [GNAI] group.
106460997 [DRD1] group activates Galphas group.
106460997 [DRD1]/106468989 [DRD1]/106474750 [DRD1] activates Gbeta5 group.
106460997 [DRD1]/106468989 [DRD1]/106474750 [DRD1] binds 106457403 [DRD2]/106458625 [DRD2].
106468968 [AVP] activates 106457869 [AVPR1A] group (106457869 [AVPR1A], 106463718 [AVPR1A], 106468226 [AVPR1A], 106473211 [AVPR1A]) and 106458011 [AVPR2]/111085228 [AVPR2].
106458011 [AVPR2]/111085228 [AVPR2] activates Gbeta5 group.
106457869 [AVPR1A] group activates Galphas group.
106457310 [INS] group (106457310 [INS], 106457397 [INS], 106459415 [INS], 106469140 [INS], 111083358 [INS]) activates 106459994 [INSR]/106469453 [INSR].
106478314 [CALCR]/106478454 [CALCR]/111085577 [CALCR] activates Galphas group.
106469598 [GHSR] activates Galphas group and Gbeta5 group.
3',5'-Cyclic AMP activates 106458479 [RAPGEF4]/106466050 [RAPGEF4]/106473199 [RAPGEF4].
106457216 [CCKAR] group (106457216 [CCKAR], 106457217 [CCKAR], 106460887 [CCKAR], 106460897 [CCKAR], 106461699 [CCKAR], 106461700 [CCKAR], 106462049 [CCKAR], 106462050 [CCKAR], 106465634 [CCKAR], 106469479 [CCKAR], 106471496 [CCKAR], 106472871 [CCKAR]) activates Gbeta5 group and 106463454 [GNA13] group (Gbeta5, 106463454 [GNA13], 106470070 [GNA13], 106478447 [GNA13], 106459108 [GNB1], 106460667 [GNB1], 106464187 [GNB1], 106469868 [GNB1], 106472277 [GNB5], 106466498 [GNG12]).
106463454 [GNA13] group activates 106457770 [RHOA] group (106457770 [RHOA], 106464141 [RHOA], 106473036 [RHOA], 106474109 [RHOA], 106477462 [RHOA]).
Triiodothyronine activates 106470338 [ITGB3].
106470338 [ITGB3] activates 106457626 [PLCB] group.
Thyroxine activates 106470338 [ITGB3].
Calcitonin gene-related peptide 1/Calcitonin gene-related peptide 2 activates 106478314 [CALCR]/106478454 [CALCR]/111085577 [CALCR].
106478314 [CALCR]/106478454 [CALCR]/111085577 [CALCR] activates 106467265 [GNAI] group and Gbeta5 group.
106470025 [SMAD1]/106474804 [SMAD1]/106478111 [SMAD1] activates 106472645 [SMAD4].
106459388 [PTH1R]/106465012 [PTH1R]/106465763 [PTH1R] activates Gbeta5 group and Galphas group.
106464716 [ADIPOR]/106465030 [ADIPOR] activates 106466777 [APPL1].
106466777 [APPL1] activates Lkb1.

## Genes
106457583: thyrotropin-releasing hormone receptor-like [K04282]
106458221: thyrotropin-releasing hormone receptor-like [K04282]
106458222: LOW QUALITY PROTEIN: thyrotropin-releasing hormone receptor-like [K04282]
106460869: thyrotropin-releasing hormone receptor-like [K04282]
106462047: thyrotropin-releasing hormone receptor-like [K04282]
106464449: thyrotropin-releasing hormone receptor-like [K04282]
106464458: thyrotropin-releasing hormone receptor-like [K04282]
106464836: thyrotropin-releasing hormone receptor-like [K04282]
106464837: thyrotropin-releasing hormone receptor-like [K04282]
106465125: thyrotropin-releasing hormone receptor-like [K04282]
106465127: thyrotropin-releasing hormone receptor-like [K04282]
106474730: FMRFamide receptor-like [K04282]
111089027: FMRFamide receptor-like [K04282]
106457356: guanine nucleotide-binding protein G(q) subunit alpha-like isoform X1 [K04634]
106460659: guanine nucleotide-binding protein G(q) subunit alpha-like isoform X1 [K04634]
106462701: G protein alpha q subunit isoform X3 [K04634]
106466082: guanine nucleotide-binding protein G(q) subunit alpha [K04634]
106467955: guanine nucleotide-binding protein G(q) subunit alpha-like [K04634]
106472152: guanine nucleotide-binding protein G(q) subunit alpha-like [K04634]
106459108: guanine nucleotide-binding protein G(I)/G(S)/G(T) subunit beta-1-like [K04536]
106460667: guanine nucleotide-binding protein G(I)/G(S)/G(T) subunit beta-1-like [K04536]
106464187: guanine nucleotide-binding protein G(I)/G(S)/G(T) subunit beta-1 isoform X1 [K04536]
106469868: guanine nucleotide-binding protein G(I)/G(S)/G(T) subunit beta-1 [K04536]
Gbeta5 (106463308): guanine nucleotide-binding protein subunit beta-2-like [K04539]
106472277: guanine nucleotide-binding protein subunit beta-5-like [K04539]
106466498: guanine nucleotide-binding protein G(I)/G(S)/G(O) subunit gamma-12-like [K04347]
106457626: 1-phosphatidylinositol 4,5-bisphosphate phosphodiesterase-like [K05858; EC 3.1.4.11]
106463950: 1-phosphatidylinositol 4,5-bisphosphate phosphodiesterase classes I and II-like [K05858; EC 3.1.4.11]
106466317: 1-phosphatidylinositol 4,5-bisphosphate phosphodiesterase-like [K05858; EC 3.1.4.11]
106467342: 1-phosphatidylinositol 4,5-bisphosphate phosphodiesterase classes I and II-like isoform X1 [K05858; EC 3.1.4.11]
106468734: 1-phosphatidylinositol 4,5-bisphosphate phosphodiesterase classes I and II-like isoform X1 [K05858; EC 3.1.4.11]
106458943: guanine nucleotide-binding protein G(s) subunit alpha-like [K04632]
Galphas (106469683): guanine nucleotide-binding protein G(s) subunit alpha-like [K04632]
106459518: Ca(2+)/calmodulin-responsive adenylate cyclase-like [K08041; EC 4.6.1.1]
106459597: Ca(2+)/calmodulin-responsive adenylate cyclase-like [K08041; EC 4.6.1.1]
106462092: Ca(2+)/calmodulin-responsive adenylate cyclase-like [K08041; EC 4.6.1.1]
106466221: Ca(2+)/calmodulin-responsive adenylate cyclase-like isoform X1 [K08041; EC 4.6.1.1]
106469035: adenylate cyclase type 1-like [K08041; EC 4.6.1.1]
106471819: Ca(2+)/calmodulin-responsive adenylate cyclase-like isoform X1 [K08041; EC 4.6.1.1]
106465222: adenylate cyclase type 2-like [K08042; EC 4.6.1.1]
106468404: adenylate cyclase type 2-like [K08042; EC 4.6.1.1]
106456994: adenylate cyclase type 3-like [K08043; EC 4.6.1.1]
106468917: adenylate cyclase type 3-like [K08043; EC 4.6.1.1]
106465707: adenylate cyclase type 6-like isoform X1 [K08046; EC 4.6.1.1]
106478879: adenylate cyclase type 5-like isoform X1 [K08046; EC 4.6.1.1]
106459888: adenylate cyclase type 8-like isoform X1 [K08048; EC 4.6.1.1]
Ac13E (106463976): adenylate cyclase type 9-like isoform X1 [K08049; EC 4.6.1.1]
106461573: cAMP-dependent protein kinase catalytic subunit-like isoform X1 [K04345; EC 2.7.11.11]
106462361: cAMP-dependent protein kinase catalytic subunit alpha isoform X4 [K04345; EC 2.7.11.11]
106462862: cAMP-dependent protein kinase catalytic subunit isoform X3 [K04345; EC 2.7.11.11]
106473550: cAMP-dependent protein kinase catalytic subunit-like [K04345; EC 2.7.11.11]
106457042: somatostatin receptor type 5-like [K04217]
106474100: somatostatin receptor type 5-like [K04218]
111085422: FMRFamide receptor-like [K04218]
106467265: guanine nucleotide-binding protein G(i) subunit alpha-like [K04630]
106470746: guanine nucleotide-binding protein G(i) subunit alpha-like [K04630]
106470804: guanine nucleotide-binding protein G(i) subunit alpha isoform X1 [K04630]
106474266: guanine nucleotide-binding protein G(i) subunit alpha-like [K04630]
106475933: guanine nucleotide-binding protein G(i) subunit alpha-like [K04630]
106463578: guanine nucleotide-binding protein G(o) subunit alpha-like [K04534]
106464666: guanine nucleotide-binding protein G(o) subunit alpha-like [K04534]
106465881: guanine nucleotide-binding protein G(o) subunit alpha [K04534]
106478788: guanine nucleotide-binding protein G(o) subunit alpha [K04534]
106459563: gonadotropin-releasing hormone II receptor-like [K04280]
106460288: putative gonadotropin-releasing hormone II receptor [K04280]
106471055: gonadotropin-releasing hormone receptor-like [K04280]
106474544: gonadotropin-releasing hormone II receptor-like [K04280]
106457043: diuretic hormone receptor-like [K04578]
106457542: corticotropin-releasing factor receptor 1-like [K04578]
106457543: corticotropin-releasing factor receptor 1-like [K04578]
106458443: diuretic hormone receptor-like [K04578]
106460107: corticotropin-releasing factor receptor 1-like [K04578]
106460299: diuretic hormone receptor-like [K04578]
106464558: corticotropin-releasing factor receptor 1-like [K04578]
106466149: corticotropin-releasing factor receptor 1-like isoform X1 [K04578]
106473027: diuretic hormone receptor-like [K04578]
106474995: diuretic hormone receptor-like [K04578]
106475300: diuretic hormone receptor-like [K04578]
106478462: diuretic hormone receptor-like [K04578]
106476694: corticotropin-releasing factor receptor 1-like [K04579]
106478583: corticotropin-releasing factor receptor 2-like [K04579]
106478584: corticotropin-releasing factor receptor 2-like [K04579]
106461969: orexin receptor type 1-like [K04239]
106467491: gastrin/cholecystokinin type B receptor-like [K04239]
106469416: gastrin/cholecystokinin type B receptor-like [K04239]
106471741: orexin receptor type 2-like [K04239]
106471775: orexin receptor type 2-like [K04239]
106478012: orexin receptor type 2-like [K04239]
111089136: orexin receptor type 2-like isoform X1 [K04239]
106468968: terepressin/terephysin-like [K05242]
106457869: isotocin receptor-like [K04226]
106463718: oxytocin receptor-like [K04226]
106468226: oxytocin receptor-like [K04226]
106473211: cardioacceleratory peptide receptor-like [K04226]
106458011: annetocin receptor-like [K04228]
111085228: gonadotropin-releasing hormone receptor-like [K04228]
106466022: signal transducer and activator of transcription 5B-like isoform X1 [K11223]
106463512: signal transducer and activator of transcription 5B-like isoform X1 [K11224]
106458479: rap guanine nucleotide exchange factor 4-like [K04351]
106466050: rap guanine nucleotide exchange factor 4-like isoform X2 [K04351]
106473199: rap guanine nucleotide exchange factor 4-like [K04351]
106462350: monocarboxylate transporter 10-like isoform X1 [K08187]
106469778: monocarboxylate transporter 10-like [K08187]
106473772: type I iodothyronine deiodinase-like isoform X1 [K01562; EC 1.21.99.4]
106470338: integrin beta-PS-like [K06493]
106478314: calcitonin gene-related peptide type 1 receptor-like isoform X1 [K04576]
106478454: corticotropin-releasing factor receptor 2-like isoform X1 [K04576]
111085577: calcitonin gene-related peptide type 1 receptor-like [K04576]
106459388: parathyroid hormone/parathyroid hormone-related peptide receptor-like [K04585]
106465012: LOW QUALITY PROTEIN: parathyroid hormone/parathyroid hormone-related peptide receptor-like [K04585]
106465763: parathyroid hormone/parathyroid hormone-related peptide receptor-like [K04585]
106457223: atrial natriuretic peptide receptor 2-like [K12323; EC 4.6.1.2]
106460518: atrial natriuretic peptide receptor 1-like [K12323; EC 4.6.1.2]
106462216: atrial natriuretic peptide receptor 1-like [K12323; EC 4.6.1.2]
106465121: atrial natriuretic peptide receptor 1-like [K12323; EC 4.6.1.2]
106465176: atrial natriuretic peptide receptor 1-like [K12323; EC 4.6.1.2]
106467522: atrial natriuretic peptide receptor 1-like [K12323; EC 4.6.1.2]
106467616: atrial natriuretic peptide receptor 1-like [K12323; EC 4.6.1.2]
106478224: atrial natriuretic peptide receptor 1-like [K12323; EC 4.6.1.2]
106478372: atrial natriuretic peptide receptor 1-like [K12323; EC 4.6.1.2]
106472802: receptor-type guanylate cyclase Gyc76C-like [K12324; EC 4.6.1.2]
106460031: cGMP-dependent protein kinase 1-like [K07376; EC 2.7.11.12]
106461395: cGMP-dependent protein kinase, isozyme 2 forms cD4/T1/T3A/T3B-like isoform X1 [K07376; EC 2.7.11.12]
106466460: cGMP-dependent protein kinase, isozyme 2 forms cD4/T1/T3A/T3B-like isoform X2 [K07376; EC 2.7.11.12]
106472797: cGMP-dependent protein kinase 1-like [K07376; EC 2.7.11.12]
106474380: cGMP-dependent protein kinase, isozyme 2 forms cD4/T1/T3A/T3B-like isoform X1 [K07376; EC 2.7.11.12]
106471768: alpha-1A adrenergic receptor-like [K04136]
111088861: beta-2 adrenergic receptor-like [K04136]
106474206: octopamine receptor 1-like [K04138]
106477508: alpha-2A adrenergic receptor-like [K04138]
106468998: alpha-2A adrenergic receptor-like [K04139]
106470619: alpha-2Db adrenergic receptor-like [K04141]
106475232: beta-2 adrenergic receptor-like [K04141]
106460640: octopamine receptor beta-2R-like [K04142]
106471169: probable G-protein coupled receptor No18 [K04142]
106460997: dopamine receptor 1-like [K04144]
106468989: dopamine receptor 1-like isoform X2 [K04144]
106474750: dopamine receptor 1-like [K04144]
106457403: LOW QUALITY PROTEIN: dopamine D2-like receptor [K04145]
106458625: dopamine D2-like receptor [K04145]
111083772: dopamine D2-like receptor [K04146]
106471057: beta-2 adrenergic receptor-like [K05840]
106457823: solute carrier family 40 member 1-like [K14685]
106461440: solute carrier family 40 member 1-like [K14685]
106457135: phosphatidylinositol 4,5-bisphosphate 3-kinase catalytic subunit beta isoform-like [K00922; EC 2.7.1.153]
106461027: phosphatidylinositol 4,5-bisphosphate 3-kinase catalytic subunit alpha isoform-like [K00922; EC 2.7.1.153]
106465590: phosphatidylinositol 4,5-bisphosphate 3-kinase catalytic subunit beta isoform-like isoform X1 [K00922; EC 2.7.1.153]
106465064: phosphatidylinositol 3-kinase regulatory subunit alpha-like isoform X1 [K02649]
106468174: phosphatidylinositol 3-kinase regulatory subunit gamma-like [K02649]
106475163: phosphatidylinositol 3-kinase regulatory subunit alpha-like isoform X1 [K02649]
106457310: insulin-1-like [K04526]
106457397: insulin-like [K04526]
106459415: LIRP-like [K04526]
106469140: insulin-like [K04526]
111083358: insulin-like [K04526]
106459994: insulin receptor-like [K04527; EC 2.7.10.1]
106469453: insulin receptor-like [K04527; EC 2.7.10.1]
106469598: FMRFamide receptor-like [K04284]
106463454: guanine nucleotide-binding protein subunit alpha homolog isoform X1 [K04639]
106470070: guanine nucleotide-binding protein subunit alpha homolog [K04639]
106478447: guanine nucleotide-binding protein subunit alpha homolog [K04639]
106457770: ras-like GTP-binding protein Rho1 isoform X2 [K04513]
106464141: ras-like GTP-binding protein Rho1 [K04513]
106473036: ras-like GTP-binding protein Rho1 [K04513]
106474109: ras-like GTP-binding protein RHO [K04513]
106477462: ras-like GTP-binding protein Rho1 [K04513]
106457216: cholecystokinin receptor-like [K04194]
106457217: cholecystokinin receptor-like [K04194]
106460887: cholecystokinin receptor-like [K04194]
106460897: cholecystokinin receptor-like [K04194]
106461699: cholecystokinin receptor type A-like [K04194]
106461700: cholecystokinin receptor-like [K04194]
106462049: cholecystokinin receptor-like [K04194]
106462050: cholecystokinin receptor-like [K04194]
106465634: cholecystokinin receptor type A-like [K04194]
106469479: trissin receptor-like [K04194]
106471496: cholecystokinin receptor type A-like [K04194]
106472871: cholecystokinin receptor-like [K04194]
106469826: LOW QUALITY PROTEIN: activin receptor type-1-like [K04675; EC 2.7.11.30]
106460237: bone morphogenetic protein receptor type-1B-like [K13578; EC 2.7.11.30]
106463194: bone morphogenetic protein receptor type-1B-like isoform X1 [K13578; EC 2.7.11.30]
106470025: mothers against decapentaplegic homolog 5-like [K04676]
106474804: protein mothers against dpp-like [K04676]
106478111: mothers against decapentaplegic homolog 5-like isoform X1 [K04676]
106472645: mothers against decapentaplegic homolog 4-like isoform X1 [K04501]
106464716: adiponectin receptor protein-like isoform X3 [K07297]
106465030: adiponectin receptor protein-like [K07297]
106466777: DCC-interacting protein 13-alpha-like [K08733]
Lkb1 (106465847): serine/threonine-protein kinase STK11-like [K07298; EC 2.7.11.1]
